Sobic.003G018700 targets
Sorghum bicolor, PlantRegMap

Method: promoter motif matches that lie in conserved elements or pass the FunTFBS conservation filter

Targets with a functional binding site (FunTFBS) (26):
Sobic.001G168250, Sobic.001G196000, Sobic.001G466400, Sobic.001G496100, Sobic.001G517800, Sobic.001G535500, Sobic.002G055900, Sobic.002G369800, Sobic.002G431100, Sobic.003G043600, Sobic.003G045100, Sobic.003G336800, Sobic.003G373100, Sobic.004G137900, Sobic.004G288700, Sobic.006G068800, Sobic.006G149300, Sobic.006G176000, Sobic.006G188800, Sobic.007G020300, Sobic.007G134000, Sobic.007G201800, Sobic.009G037700, Sobic.009G213500, Sobic.010G060600,
Sobic.010G132100

Targets with a motif in a conserved element (221):
Sobic.006G204900, Sobic.005G166100, Sobic.008G019466, Sobic.007G181100, Sobic.001G137800, Sobic.007G097700, Sobic.007G024500, Sobic.004G140600, Sobic.001G498000, Sobic.004G332800, Sobic.004G067100, Sobic.003G369400, Sobic.006G012700, Sobic.003G131500, Sobic.008G116700, Sobic.005G132400, Sobic.001G076400, Sobic.007G204600, Sobic.007G145000, Sobic.003G084400, Sobic.010G188200, Sobic.001G468500, Sobic.006G243000, Sobic.003G404000, Sobic.007G173200,
Sobic.009G095100, Sobic.006G200000, Sobic.004G243800, Sobic.002G312200, Sobic.003G044900, Sobic.001G352400, Sobic.001G057600, Sobic.009G087000, Sobic.008G036900, Sobic.001G371300, Sobic.004G249400, Sobic.004G215000, Sobic.001G365266, Sobic.005G200200, Sobic.001G374800, Sobic.002G060900, Sobic.009G033600, Sobic.001G415300, Sobic.002G133300, Sobic.007G119800, Sobic.010G020600, Sobic.003G328700, Sobic.001G105000, Sobic.001G349500, Sobic.009G213400,
Sobic.008G019532, Sobic.010G217200, Sobic.010G009400, Sobic.002G325400, Sobic.001G346500, Sobic.010G275800, Sobic.007G181400, Sobic.009G081400, Sobic.009G167900, Sobic.006G122100, Sobic.004G187900, Sobic.001G000700, Sobic.007G197100, Sobic.001G202600, Sobic.003G354000, Sobic.001G338600, Sobic.006G058600, Sobic.001G489550, Sobic.002G255500, Sobic.006G138400, Sobic.001G048766, Sobic.003G123000, Sobic.003G352600, Sobic.001G406800, Sobic.003G210900,
Sobic.009G130900, Sobic.004G046500, Sobic.008G136100, Sobic.005G166300, Sobic.001G095500, Sobic.003G328600, Sobic.009G207000, Sobic.001G203000, Sobic.003G209800, Sobic.010G063900, Sobic.006G263200, Sobic.009G024000, Sobic.003G385100, Sobic.006G209400, Sobic.008G171800, Sobic.001G195000, Sobic.009G190800, Sobic.009G133500, Sobic.002G030500, Sobic.005G116900, Sobic.004G205100, Sobic.006G242900, Sobic.003G026900, Sobic.009G134600, Sobic.002G330000,
Sobic.007G140400, Sobic.006G018400, Sobic.001G485400, Sobic.004G028800, Sobic.003G363100, Sobic.001G489600, Sobic.007G051700, Sobic.008G159901, Sobic.008G168300, Sobic.010G108500, Sobic.003G234101, Sobic.009G042700, Sobic.006G119100, Sobic.004G237000, Sobic.009G170800, Sobic.K001900, Sobic.010G189800, Sobic.001G398450, Sobic.007G167950, Sobic.004G330900, Sobic.003G144600, Sobic.009G056500, Sobic.001G405800, Sobic.005G000500, Sobic.001G113800,
Sobic.009G140000, Sobic.006G242000, Sobic.010G089700, Sobic.003G368700, Sobic.003G087900, Sobic.003G401800, Sobic.004G340100, Sobic.005G142300, Sobic.009G125100, Sobic.008G171700, Sobic.005G014600, Sobic.001G222900, Sobic.004G141300, Sobic.001G332500, Sobic.009G178600, Sobic.003G416500, Sobic.002G052600, Sobic.009G165400, Sobic.009G018800, Sobic.006G116500, Sobic.007G139700, Sobic.006G129600, Sobic.006G221101, Sobic.004G249500, Sobic.004G063200,
Sobic.003G033700, Sobic.003G058800, Sobic.006G122200, Sobic.002G296600, Sobic.003G026300, Sobic.008G123500, Sobic.001G253600, Sobic.001G499500, Sobic.001G405300, Sobic.003G218600, Sobic.008G148500, Sobic.007G193500, Sobic.003G101000, Sobic.002G193100, Sobic.009G175200, Sobic.009G239301, Sobic.010G006100, Sobic.010G028400, Sobic.007G132700, Sobic.001G034500, Sobic.004G347300, Sobic.002G262400, Sobic.003G095900, Sobic.006G058666, Sobic.008G088842,
Sobic.002G194000, Sobic.009G247900, Sobic.009G040700, Sobic.004G100100, Sobic.006G223200, Sobic.008G002400, Sobic.003G072900, Sobic.008G142832, Sobic.009G017400, Sobic.007G178200, Sobic.007G161600, Sobic.001G398400, Sobic.009G008400, Sobic.001G174900, Sobic.002G223700, Sobic.003G241500, Sobic.003G064700, Sobic.001G215900, Sobic.002G030400, Sobic.001G374700, Sobic.005G168400, Sobic.003G431400, Sobic.001G118100, Sobic.006G036300, Sobic.002G313000,
Sobic.009G140800, Sobic.005G167800, Sobic.009G033800, Sobic.006G267200, Sobic.009G216000, Sobic.008G035900, Sobic.010G239500, Sobic.005G214300, Sobic.010G233200, Sobic.004G149800, Sobic.006G094600, Sobic.004G343300, Sobic.005G084600, Sobic.003G332200, Sobic.003G214400, Sobic.002G399500, Sobic.009G050600, Sobic.002G325300, Sobic.009G068700, Sobic.006G129800, Sobic.003G370100
